# Protein homeostasis > ubiquitin-proteasome system > ubiquitin-fold protein conjugation > Cullin-based ubiquitylation complexes > SKP1-CUL1-FBX (SCF) E3 ubiquitin ligase complexes > UBQ-E2-recruiting component RBX1

Organism: Micromonas commoda
Source: MapMan bin assignment (PLAZA 5.0)

Genes assigned to this bin (1):
- MCO01G572

Identifier: 19.2.2.8.1.3
Parent bin: Protein homeostasis > ubiquitin-proteasome system > ubiquitin-fold protein conjugation > Cullin-based ubiquitylation complexes > SKP1-CUL1-FBX (SCF) E3 ubiquitin ligase complexes
